CTP biosynthesis via salvage pathway in Hyunsoonleella jejuensis

Class: Pyrimidine metabolism. Proteins placed by automatic annotation (unreviewed entries).

Sub-pathway: CTP from cytidine
Step 1 of 3: uridine/cytidine kinase (EC 2.7.1.48). Genes: SAMN05421824_2199 (A0A1H9IJ87)
  cytidine + ATP = CMP + ADP + H(+) [RHEA:24674]
  uridine + ATP = UMP + ADP + H(+) [RHEA:16825]
